L-tryptophan biosynthesis in Palleronia pelagia

Class: Amino-acid biosynthesis. Proteins placed by automatic annotation (unreviewed entries).

Sub-pathway: L-tryptophan from chorismate
Step 1 of 5: anthranilate synthase (EC 4.1.3.27). Genes: trpE (SAMN04488011_101761, A0A1H8BYR7)
  chorismate + L-glutamine = anthranilate + pyruvate + L-glutamate + H(+) [RHEA:21732]
Step 2 of 5: anthranilate phosphoribosyltransferase (EC 2.4.2.18). Genes: trpD (SAMN04488011_10174, A0A1H8AA10)
  N-(5-phospho-beta-D-ribosyl)anthranilate + diphosphate = 5-phospho-alpha-D-ribose 1-diphosphate + anthranilate [RHEA:11768]
Step 3 of 5: phosphoribosylanthranilate isomerase (EC 5.3.1.24). Genes: trpF (SAMN04488011_104239, A0A1H8GXC2)
  N-(5-phospho-beta-D-ribosyl)anthranilate = 1-(2-carboxyphenylamino)-1-deoxy-D-ribulose 5-phosphate [RHEA:21540]
Step 4 of 5: indole-3-glycerol-phosphate synthase (EC 4.1.1.48). Genes: trpC (SAMN04488011_105128, A0A1H8I7G0)
  1-(2-carboxyphenylamino)-1-deoxy-D-ribulose 5-phosphate + H(+) = (1S,2R)-1-C-(indol-3-yl)glycerol 3-phosphate + CO2 + H2O [RHEA:23476]
Step 5 of 5: tryptophan synthase (EC 4.2.1.20). Genes: trpA (SAMN04488011_104223, A0A1H8GV68), trpB (SAMN04488011_104237, A0A1H8GX15)
  (1S,2R)-1-C-(indol-3-yl)glycerol 3-phosphate + L-serine = D-glyceraldehyde 3-phosphate + L-tryptophan + H2O [RHEA:10532]
